MapMan bin: Vesicle trafficking > ER export trafficking > vesicle tethering > TRAPP-I tethering complex > component TRAPPC1/BET5
Species: Salvia bowleyana
Database: MapMan bin assignment (PLAZA 5.0)
Identifier: 22.1.3.1.1
Parent bin: Vesicle trafficking > ER export trafficking > vesicle tethering > TRAPP-I tethering complex

Genes assigned to this bin (1):
- SalBow2G0720
